AMP biosynthesis via de novo pathway in candidate division MSBL1 archaeon SCGC-AAA261O19

Class: Purine metabolism. Proteins placed by automatic annotation (unreviewed entries).

Sub-pathway: AMP from IMP
Step 1 of 2: adenylosuccinate synthase (EC 6.3.4.4). Genes: purA (AKJ48_01025, A0A133VEN8)
  IMP + L-aspartate + GTP = N(6)-(1,2-dicarboxyethyl)-AMP + GDP + phosphate + 2 H(+) [RHEA:15753]
Step 2 of 2: adenylosuccinate lyase (EC 4.3.2.2). Genes: AKJ48_02290 (A0A133VDL2)
  N(6)-(1,2-dicarboxyethyl)-AMP = fumarate + AMP [RHEA:16853]
  (2S)-2-[5-amino-1-(5-phospho-beta-D-ribosyl)imidazole-4-carboxamido]succinate = 5-amino-1-(5-phospho-beta-D-ribosyl)imidazole-4-carboxamide + fumarate [RHEA:23920]
